One subsystem of Gut microbiome atlas model msp_0902, a genome-scale metabolic model of unclassified Oscillospiraceae (metagenomic species pangenome msp_0902): 13 reactions.
The model file names no subsystems; reactions are grouped by the subsystem or pathway that their identifiers have in BiGG, VMH, KEGG or MetaCyc, so a group may be only a fragment of its pathway.

1. 5,6,7,8-Tetrahydrofolate:NAD+ oxidoreductase, EC 1.5.1.3
   NADH + H+ + Dihydrofolate => NAD + Tetrahydrofolate  (cytosol)

2. Formate:tetrahydrofolate ligase (ADP-forming), EC 3.5.4.9, 6.3.4.3
   ATP + Formate + Tetrahydrofolate => ADP + Phosphate + 10-Formyltetrahydrofolate  (cytosol)

3. 5,10-Methenyltetrahydrofolate 5-hydrolase(decyclizing), EC 3.5.4.9, 6.3.4.3
   H2O + 5-10-Methenyltetrahydrofolate <=> H+ + 10-Formyltetrahydrofolate  (cytosol)

4. 10-Formyltetrahydrofolate:L-methionyl-tRNA N-formyltransferase, EC 2.1.2.9
   10-Formyltetrahydrofolate + L-Methionyl-tRNA => H+ + Tetrahydrofolate + N-Formylmethionyl-tRNA  (cytosol)

5. dihydrofolate reductase, EC 1.5.1.3
   2 NADP + Tetrahydrofolate => 2 NADPH + 2 H+ + Folate  (cytosol)

6. 5,6,7,8-Tetrahydrofolate:NAD+ oxidoreductase, EC 1.5.1.3
   2 NAD + Tetrahydrofolate <=> 2 NADH + 2 H+ + Folate  (cytosol)

7. 5,6,7,8-Tetrahydrofolate:NADP+ oxidoreductase, EC 1.5.1.3
   NADPH + H+ + Dihydrofolate => NADP + Tetrahydrofolate  (cytosol)

8. 5,10-methylenetetrahydrofolate:NADP+ oxidoreductase, EC 1.5.1.5
   NADP + 5-10-Methylenetetrahydrofolate <=> NADPH + 5-10-Methenyltetrahydrofolate  (cytosol)

9. rxn03005, EC 2.1.2.2
   H2O + 5-10-Methenyltetrahydrofolate + GAR => 2 H+ + Tetrahydrofolate + N-Formyl-GAR  (cytosol)

10. 5-methyltetrahydrofolate:NADP+ oxidoreductase, EC 1.5.1.20, 1.7.99.5
   NADPH + H+ + 5-10-Methylenetetrahydrofolate => NADP + 5-Methyltetrahydrofolate  (cytosol)

11. Dihydrofolate:NAD+ oxidoreductase, EC 1.5.1.3
   NAD + Dihydrofolate => NADH + H+ + Folate  (cytosol)

12. Dihydrofolate:NADP+ oxidoreductase, EC 1.5.1.3
   NADP + Dihydrofolate => NADPH + H+ + Folate  (cytosol)

13. 5-methyltetrahydrofolate:NAD+ oxidoreductase, EC 1.5.1.20
   NADH + H+ + 5-10-Methylenetetrahydrofolate => NAD + 5-Methyltetrahydrofolate  (cytosol)

Subsystem: One carbon pool by folate